Type X secretion system in Methylosinus trichosporium OB3b

Genome GCF_002752655.1 (Alphaproteobacteria); 1 of 6 orthologous groups present.

- ChiX, Type X secretion system peptidoglycan hydrolase component ChiX (COG6078): CQW49_RS03990 (WP_003610398.1, 151 aa), CQW49_RS07940 (WP_003611052.1, 1172 aa)
Not found in this genome: ChiW (COG6077), ChiY (COG6079), ChiZ (COG6080), LydA (COG6081), ZliS (COG3926)
